Urea cycle in Stenotrophomonas chelatiphaga

Class: Nitrogen metabolism. Proteins placed by automatic annotation (unreviewed entries).

Sub-pathway: L-ornithine and urea from L-arginine
Step 1 of 1: arginase (EC 3.5.3.1). Genes: ABB28_04840 (A0A0R0D0M3)
  L-arginine + H2O = urea + L-ornithine [RHEA:20569]
